Chorismate biosynthesis in Gallaecimonas xiamenensis 3-C-1

Class: Metabolic intermediate biosynthesis. Proteins placed by automatic annotation (unreviewed entries).

Sub-pathway: chorismate from D-erythrose 4-phosphate and phosphoenolpyruvate
Step 1 of 7: 3-deoxy-7-phosphoheptulonate synthase (EC 2.5.1.54). Genes: B3C1_03290 (K2JRT2), B3C1_04065 (K2KHJ0), B3C1_00805 (K2KKM0)
  D-erythrose 4-phosphate + phosphoenolpyruvate + H2O = 7-phospho-2-dehydro-3-deoxy-D-arabino-heptonate + phosphate [RHEA:14717]
Step 2 of 7: 3-dehydroquinate synthase (EC 4.2.3.4). Genes: aroB (B3C1_02770, K2JPE0)
  7-phospho-2-dehydro-3-deoxy-D-arabino-heptonate = 3-dehydroquinate + phosphate [RHEA:21968]
Step 3 of 7: 3-dehydroquinate dehydratase (EC 4.2.1.10). Genes: aroQ (B3C1_02365, K2JR61)
  3-dehydroquinate = 3-dehydroshikimate + H2O [RHEA:21096]
Step 4 of 7: shikimate dehydrogenase (NADP(+)) (EC 1.1.1.25). Genes: aroE (B3C1_17677, K2IDK8)
  shikimate + NADP(+) = 3-dehydroshikimate + NADPH + H(+) [RHEA:17737]
Step 5 of 7: shikimate kinase (EC 2.7.1.71). Genes: aroK (B3C1_02765, K2JRG9)
  shikimate + ATP = 3-phosphoshikimate + ADP + H(+) [RHEA:13121]
Step 6 of 7: 3-phosphoshikimate 1-carboxyvinyltransferase (EC 2.5.1.19). Genes: aroA (B3C1_03770, K2J199)
  3-phosphoshikimate + phosphoenolpyruvate = 5-O-(1-carboxyvinyl)-3-phosphoshikimate + phosphate [RHEA:21256]
Step 7 of 7: chorismate synthase (EC 4.2.3.5). Genes: aroC (B3C1_04960, K2KFX2)
  5-O-(1-carboxyvinyl)-3-phosphoshikimate = chorismate + phosphate [RHEA:21020]
